Organism: Geoalkalibacter subterraneus. Proteins placed by automatic annotation (unreviewed entries).

Sub-pathway: menaquinol from 1,4-dihydroxy-2-naphthoate
Step 2 of 2: demethylmenaquinone methyltransferase (EC 2.1.1.163). Genes: menG (GSUB_12260, A0A0B5FSP5)
  a 2-demethylmenaquinol + S-adenosyl-L-methionine = a menaquinol + S-adenosyl-L-homocysteine + H(+) [RHEA:42640]

Not placed at a step:
Member: aminodeoxyfutalosine synthase (EC 2.5.1.120). Genes: mqnE (GSUB_15775, A0A0B5FST7)
  3-[(1-carboxyvinyl)-oxy]benzoate + S-adenosyl-L-methionine + H2O = 6-amino-6-deoxyfutalosine + hydrogencarbonate + L-methionine + H(+) [RHEA:33075]
Member: cyclic dehypoxanthinyl futalosine synthase (EC 1.21.98.1). Genes: mqnC (GSUB_00800, A0A0B5FB75)
  dehypoxanthine futalosine + S-adenosyl-L-methionine = cyclic dehypoxanthinylfutalosinate + 5'-deoxyadenosine + L-methionine + H(+) [RHEA:33083]
Member: 5,8-dihydroxy-2-naphthoate synthase (EC 4.1.99.29). Genes: mqnD (GSUB_15920, A0A0B5FSW0)
  cyclic dehypoxanthinylfutalosinate = 1,4-dihydroxy-6-naphthoate + dihydroxyacetone [RHEA:33087]
Member: chorismate dehydratase (EC 4.2.1.151). Genes: mqnA (GSUB_05125, A0A0B5FNA7)
  chorismate = 3-[(1-carboxyvinyl)-oxy]benzoate + H2O [RHEA:40051]

Pathway: menaquinone biosynthesis (quinol/quinone metabolism) in Geoalkalibacter subterraneus.
